A KEGG organism pathway
Organism: Aquiluna sp. KACHI24 (Prokaryotes > Bacteria > Actinomycetota > Aquiluna)
Projected from a reference pathway through KEGG orthologs, so not all of it need apply to this organism.
Only part of this genome's gene assignments is listed here.

Reactions
* GTP => 2,5-Diamino-6-(5-phospho-D-ribosylamino)pyrimidin-4(3H)-one. GTP + 4 H2O <=> Formate + 2,5-Diamino-6-(5-phospho-D-ribosylamino)pyrimidin-4(3H)-one + 2 Orthophosphate (R00425, EC 3.5.4.25). Catalysed by 3,4-dihydroxy 2-butanone 4-phosphate synthase / GTP cyclohydrolase II: ribBA (AKACHI_02440).
* D-Ribulose 5-phosphate => L-3,4-Dihydroxybutan-2-one 4-phosphate. D-Ribulose 5-phosphate <=> L-3,4-Dihydroxybutan-2-one 4-phosphate + Formate (R07281, EC 4.1.99.12). Catalysed by 3,4-dihydroxy 2-butanone 4-phosphate synthase / GTP cyclohydrolase II: ribBA.
* 5-Amino-6-(1-D-ribitylamino)uracil + L-3,4-Dihydroxybutan-2-one 4-phosphate => 6,7-Dimethyl-8-(D-ribityl)lumazine. 5-Amino-6-(1-D-ribitylamino)uracil + L-3,4-Dihydroxybutan-2-one 4-phosphate <=> 6,7-Dimethyl-8-(D-ribityl)lumazine + 2 H2O + Orthophosphate (R04457, EC 2.5.1.78). Catalysed by 6,7-dimethyl-8-ribityllumazine synthase: ribH (AKACHI_02430).
* Riboflavin => FMN. ATP + Riboflavin <=> ADP + FMN (R00549, EC 2.7.1.26). Catalysed by riboflavin kinase / FMN adenylyltransferase: AKACHI_04300.
* FMN => FAD. ATP + FMN <=> Diphosphate + FAD (R00161, EC 2.7.7.2). Catalysed by riboflavin kinase / FMN adenylyltransferase: AKACHI_04300.

The pathway described above: Riboflavin metabolism - Aquiluna sp. KACHI24
KEGG pathway aqk00740
Class: Metabolism > Metabolism of cofactors and vitamins
